# Coenzyme metabolism > iron-sulfur cluster assembly machinery > mitochondrial ISC system

Organism: Glycine max
Source: MapMan bin assignment (PLAZA 5.0)

Coenzyme metabolism > iron-sulfur cluster assembly machinery > mitochondrial ISC system > assembly phase (15):
LOC100526856 LOC100776408 LOC100777997 LOC100783738 LOC100785725 LOC100787867 LOC100789340 LOC100800358 LOC100802369 LOC100806169 LOC100807931 LOC100811801 LOC100812566 LOC100814057 LOC100815916

Coenzyme metabolism > iron-sulfur cluster assembly machinery > mitochondrial ISC system > transfer phase (13):
LOC100792861, LOC100796791, LOC100814039, LOC100804713, LOC100804156, LOC100817299, LOC100798830, LOC100777750, LOC100805173, LOC100804559, Glyma.01G212000, LOC100811003, LOC100802953

Coenzyme metabolism > iron-sulfur cluster assembly machinery > mitochondrial ISC system > export machinery (3):
- LOC100787870 (ABC transporter B family member 25, mitochondrial)
- LOC100782995 (FAD-linked sulfhydryl oxidase ERV1)
- LOC100779975 (ABC transporter B family member 25, mitochondrial)

Identifier: 7.11.2
Parent bin: Coenzyme metabolism > iron-sulfur cluster assembly machinery
Child terms with annotated genes: Coenzyme metabolism > iron-sulfur cluster assembly machinery > mitochondrial ISC system > assembly phase (15); Coenzyme metabolism > iron-sulfur cluster assembly machinery > mitochondrial ISC system > transfer phase (13); Coenzyme metabolism > iron-sulfur cluster assembly machinery > mitochondrial ISC system > export machinery (3)
